# Enzyme classification > EC_6 ligases > EC_6.1 ligase forming carbon-oxygen bond

Organism: Physcomitrium patens
Source: MapMan bin assignment (MapMan store resource 542)

Genes assigned to this bin (3):
- pp3c5_9890v3.1
- pp3s169_130v3.1
- pp3s169_150v3.1

Identifier: 50.6.1
Parent bin: Enzyme classification > EC_6 ligases
